EMBL GEMs Methylobrevis pamukkalensis PK2: Glycine, serine and threonine metabolism
Organism: Methylobrevis pamukkalensis PK2
3 reactions and 2 genes.
The model file names no subsystems; reactions are grouped by the subsystem or pathway that their identifiers have in BiGG, VMH, KEGG or MetaCyc, so a group may be only a fragment of its pathway.

1. Betaine-aldehyde dehydrogenase (BETALDHx), EC 1.2.1.8
   Betaine aldehyde + H2O + NAD+ → Glycine betaine + 2 H+ + NADH  (cytosol)
   Genes: WP_069307628.1 or WP_083255766.1

2. Betaine-homocysteine S-methyltransferase (BHMT), EC 2.1.1.5
   Glycine betaine + L-Homocysteine → L-Methionine + N,N-Dimethylglycine  (cytosol)

3. DMGDH
   FAD + H2O + N,N-Dimethylglycine ⇌ FADH2 + Formaldehyde + Sarcosine  (cytosol)